One subsystem of EMBL GEMs Desulfovibrio dechloracetivorans BerOc1, a genome-scale metabolic model of Desulfovibrio dechloracetivorans BerOc1: 6 reactions and 6 genes.
The model file names no subsystems; reactions are grouped by the subsystem or pathway that their identifiers have in BiGG, VMH, KEGG or MetaCyc, so a group may be only a fragment of its pathway.

reaction | equation | compartment | EC | gene rule | PMID
Allantoinase | Allantoin + H2O => Allantoate + H+ | cytosol | 3.5.2.5 | WP_071546037.1 or WP_071546870.1 | -
Carboxylic acid dissociation | CO2 + H2O <=> Carbonic acid | cytosol | - | WP_071546045.1 | -
Nitric oxide reductase (rubredoxin) | 2 H+ + 2 Nitric oxide + 2 Rubredoxin reduced => H2O + Nitrous oxide + 2 Rubredoxin oxidized | cytosol | - | WP_071544194.1 and WP_071544933.1 | -
Nitrous oxide reductase (nadh) | H+ + Nitrous oxide + NADH => H2O + NAD+ + Nitrogen | cytosol | 1.7.99.6 | WP_071545279.1 | -
Nitrite Reductase (Ubiquinole-8, periplasm) | 3 Ubiquinol-8 [cytosol] + 2 H+ [periplasm] + Nitrite [periplasm] => 3 Ubiquinone-8 [cytosol] + 2 H2O [periplasm] + Ammonium [periplasm] | several | - | - | -
Oxamate transcarbamoylase | Oxalureate + Phosphate => Carbamoyl phosphate + Oxamate | cytosol | 2.1.3.5 | - | -

Subsystem: Nitrogen metabolism